One subsystem of 16bestgem Desmarestia herbacea MALE, a genome-scale metabolic model of Desmarestia herbacea: 3 reactions and 9 genes.

reaction | equation | compartment | EC | gene rule | PMID
N-(L-Argininosuccinate) arginie-lyase | L-arginino-succinate <-> L-arginine + fumarate | cytosol | - | (D_herbacea_M_contig23_6219_1) or (D_herbacea_M_contig105_653_1 and D_herbacea_M_contig618_13478_1 and D_herbacea_M_contig105_654_1 and D_herbacea_M_contig1026_492_1 and D_herbacea_M_contig105_655_1) | -
nitric-oxide synthase | 2 L-arginine + 3 NADPH + H+ + 4 dioxygen -> 2 L-citrulline + 2 nitric oxide + 3 NADP+ + 4 H2O | cytosol | - | (D_herbacea_M_contig241_6518_1) or (D_herbacea_M_contig436_10834_1) | -
L-Citrulline:L-aspartate ligase (AMP-forming) | L-aspartate + L-citrulline + ATP -> H+ + L-arginino-succinate + diphosphate + AMP | cytosol | - | D_herbacea_M_contig22_5906_1 | -

Subsystem: nitric oxide biosynthesis II (mammals)